Metabolic network metatlas_HumanGEM of Homo sapiens (Human): one group of reactions.

- (MAR04740): 1-piperideine-6-carboxylate + H+ + H2O <=> 2-aminoadipate 6-semialdehyde [cytoplasm]
- (MAR00527): (9Z,12Z,15Z,18Z,21Z)-tetracosapentaenoyl-CoA + sn-glycerol-3-phosphate => 1-acylglycerol-3P-9,12,15,18,21-tetra + CoA [cytoplasm]. Genes: GPAT2 or GPAT3 or GPAM or GPAT4
- (MAR09532): AKG + O2 + peptide-L-aspartate => CO2 + peptide-3-hydroxy-L-aspartate + succinate [cytoplasm]. Genes: ASPH or HIF1AN
- (MAR03449): H2O + trans-2-cis,cis,cis-8,11,14-eicosatetraenoyl-CoA => 3(S)-hydroxy-dihomo-gamma-linolenoyl-CoA [mitochondrion]. Genes: HADHA and ECHS1 and EHHADH
- (MAR07661): biocytin + H2O => biotin + lysine [cytoplasm]. Genes: BTD
- (MAR07392): H2O + keratan sulfate I, degradation product 14 => galactose + keratan sulfate I, degradation product 15 [lysosome]. Genes: GLB1 and GALNS and NEU1 and CTSA
- (MAR03472): (3Z,7Z,10Z)-hexadecatrienoyl-CoA => trans,cis,cis-2,7,10-hexadecatrienoyl-CoA [peroxisome]. Genes: HADHA and EHHADH and ECI1 and ECI2
- (MAR01747): 5beta-cholestan-3alpha,7alpha,24(S)-triol + H+ + NADPH + O2 => 5beta-cholestan-3alpha,7alpha,24(S),27-tetrol + H2O + NADP+ [mitochondrion]. Genes: CYP27A1
- (MAR08799): 1D-myo-inositol-1,3,4,5-tetrakisphosphate + ATP => 1D-myo-inositol-1,3,4,5,6-pentakisphosphate + ADP + H+ [nucleus]. Genes: IPMK
- (MAR03483): (7Z,10Z,13Z,16Z)-docosatetraenoyl-CoA + acetyl-CoA <=> 3-oxo-all-cis-6,9,12,15,18-tetracosapentaenoyl-CoA + CoA + 2 H+ [peroxisome]. Genes: ACAA1
- (MAR02017): 5alpha-androstane-3,17-dione + H+ + NADH => androsterone + NAD+ [endoplasmic reticulum]. Genes: AKR1C1 or AKR1C4 or AKR1C3 or AKR1C2
- (MAR03363): 3-oxo-11-cis-octadecenoyl-CoA + CoA => acetyl-CoA + palmitoleoyl-CoA [peroxisome]. Genes: MYO5B and ACAA1
- (MAR07407): 2 H2O + keratan sulfate I, degradation product 24 => H+ + keratan sulfate I, degradation product 26 + N-acetylglucosamine + sulfate [lysosome]. Genes: HEXA or HEXB or HEXD
- (MAR06726): O2 + phenylpyruvate => 2-hydroxyphenylacetate + CO2 [cytoplasm]. Genes: HPD
- (MAR03401): 3(S)-hydroxy-all-cis-8,11,14,17-eicosatetraenoyl-CoA + NADP+ <=> 3-keto-eicosa-8,11,14,17-all-cis-tetraenoyl-CoA + H+ + NADPH [endoplasmic reticulum]. Genes: ELOVL1
- (MAR04198): pyruvate + serine => alanine + hydroxypyruvate [cytoplasm]. Genes: AGXT
- (MAR06686): 5,6-epoxy-13-cis-retinoate + UDP-glucuronate => rac-5,6-epoxy-retinoyl-beta-D-glucuronide + UDP [endoplasmic reticulum]. Genes: UGT2A1 or UGT1A10 or UGT1A1 or UGT1A3 or UGT1A4 or UGT1A5 or UGT1A6 or UGT1A7 or UGT1A8 or UGT1A9 or UGT2A3 or UGT2B4 or UGT2B7 or UGT3A1 or UGT3A2 or UGT2B10 or UGT2B11 or UGT2B15 or UGT2B17 or UGT2B28
- (MAR01294): 20-COOH-18-oxo-LTE4-CoA + CoA => acetyl-CoA + omega-COOH-dinor-LTE4-CoA [peroxisome]. Genes: MYO5B and ACAA1
- (MAR03348): (S)-3-hydroxy-7-hexadecenoyl-CoA + NAD+ => 3-oxo-7-hexadecenoyl-CoA + H+ + NADH [peroxisome]. Genes: HSD17B4 and EHHADH and ACAA1
- (MAR07670): apoC-lys + biotinyl-5-AMP => AMP + apoC-lys_btn + H+ [cytoplasm]. Genes: HLCS
- (MAR09936): H+ + NADH + phenylpyruvate <=> NAD+ + Phenyllactate [cytoplasm]
- (MAR03727): cholesterol-ester-4,7,10,13,16,19-doco + H2O => cholesterol + DHA + H+ [endoplasmic reticulum]. Genes: CEL or LIPA
- (MAR01085): H2O + LTD4 => glycine + leukotriene E4 [extracellular region]. Genes: DPEP1 or DPEP2 or DPEP3
- (MAR02037): estrone + PAPS => estrone 3-sulfate + H+ + PAP [cytoplasm]. Genes: SULT1A1 or SULT1A3 or SULT1E1
- (MAR11008): arginine + 2 asparagine <=> 2 H2O + Asparaginyl-Asparaginyl-Arginine [cytoplasm]
- (MAR06510): FAD + H+ + NADH => FADH2 + NAD+ [cytoplasm]
- (MAR07177): H+ + taurocholate + Pectin => Pectin-Taurocholic Acid Complex [extracellular region]
- (MAR06349): 16-hydroxyhexadecanoic acid + H2O + 2 NAD+ => 3 H+ + 2 NADH + Hexadecanediocacid [cytoplasm]. Genes: ADH5 and ALDH3A2
- (MAR02586): (18R)-HEPE + O2 => 5,6-epoxy,(18R)-HEPE + H2O [cytoplasm]. Genes: ALOX5
- (MAR11299): 2 GSH + L-Homocystine <=> GSSG + 2 homocysteine [cytoplasm]
- (MAR00883): GDP-L-fucose + paragloboside => GDP + H+ + IV2Fuc-nLc4Cer [cytoplasm]. Genes: FUT1 or FUT2
- (MAR02946): (9E)-tetradecenoic acid + ATP + CoA <=> (9E)-tetradecenoyl-CoA + AMP + PPi [endoplasmic reticulum]. Genes: SLC27A2 or ACSL1 or ACSBG1 or ACSBG2 or ACSL3 or ACSL4 or ACSL5 or ACSL6 or MEIKIN
- (MAR04008): ADP + UDP <=> ATP + UMP [cytoplasm]. Genes: CMPK1
- (MAR06920): glycocholate + Gums => Guar Gum-Glycocholate Complex [extracellular region]
- (MAR06647): H2O + NAD+ + retinal => 2 H+ + NADH + retinoate [endoplasmic reticulum]. Genes: ALDH1A1 or ALDH1A2
- (MAR12446): H+ + NADPH + O2 + fluvastatin => H2O + NADP+ + 6-hydroxy-fluvastatin [endoplasmic reticulum]. Genes: CYP2C9
- (MAR08821): 1-phosphatidyl-1D-myo-inositol-4-phosphate + ATP => ADP + H+ + phosphatidylinositol-4,5-bisphosphate [nucleus]. Genes: PIP5K1A or PIP5K1B or PIP5K1C or PIP5KL1
- (MAR11088): alanine + arginine + leucine <=> 2 H2O + Leucyl-Alanyl-Arginine [cytoplasm]
- (MAR04524): ATP + N-acetylglucosamine => ADP + H+ + N-acetylglucosamine-6-phosphate [cytoplasm]. Genes: NAGK
- (MAR12472): H2O + O2 + allopurinol => H2O2 + oxypurinol [cytoplasm]. Genes: AOX1 or XDH
- (MAR07721): CMP + H2O => cytidine + Pi [lysosome]. Genes: NT5C or NT5M or NT5C1A or NT5C1B or NT5C3A or NT5C3B or NT5C2 or NT5E or NT5C1B-RDH14
- (MAR07094): 2-(S-glutathionyl)acetyl chloride + H2O => 2-S-glutathionyl acetate + chloride + H+ [cytoplasm]
- (MAR02191): 3-oxooctadecanoyl-CoA + H+ + NADPH => 3-hydroxyoctadecanoyl-CoA + NADP+ [cytoplasm]. Genes: HSD17B12
- (MAR03671): 10,13,16,19-docosatetraenoyl-CoA + cholesterol => cholesterol-ester-10,13,16,19-docosa + CoA [endoplasmic reticulum]. Genes: SOAT1 or SOAT2
- (MAR04408): fumarate + H2O <=> malate [cytoplasm]. Genes: FH
- (MAR02536): 3,3-diiodo-L-thyronine + H+ + sulfate <=> 3,3-diiodo-L-thyronine-4-O-sulfate + H2O [Golgi apparatus]. Genes: STS
- (MAR03769): 3-methylcrotonyl-CoA + ubiquinol <=> isovaleryl-CoA + ubiquinone [mitochondrion]. Genes: IVD
- (MAR06458): 8alpha-hydroxy-gamma-tocopherone <=> gamma-tocopheryl-quinone [cytoplasm]
- (MAR01413): 2 DHA + 3 O2 => 11-hydroperoxy-H4-neuroprostane + 7-peroxy-docosahexaenoate + H+ [cytoplasm]
- (MAR03372): cis-(3S)-hydroxytetradec-7-enoyl-CoA + NAD+ => 3-oxomyrist-7-enoyl-CoA + H+ + NADH [peroxisome]. Genes: HSD17B4 and EHHADH and ACAA1
- (MAR04016): ADP + GTP <=> ATP + GDP [cytoplasm]. Genes: NME3 or NME6 or NME1 or NME2 or NME4 or NME5 or NME7
- (MAR07352): keratan sulfate I biosynthesis, precursor 17 + UDP-galactose => H+ + keratan sulfate I biosynthesis, precursor 18 + UDP [Golgi apparatus]. Genes: B4GALT1 or B4GALT2 or B4GALT3 or B4GALT5
- (MAR03175): (2E)-nonadecenoyl-CoA + H2O => 3-hydroxynonadecanoyl-CoA [mitochondrion]. Genes: HADHA and ECHS1 and EHHADH
- (MAR02232): H+ + malonyl-[ACP] + pentanoyl-[ACP] => [ACP] + 3-oxoheptanoyl-[ACP] + CO2 [cytoplasm]. Genes: FASN
- (MAR02344): 3(S)-hydroxy-13-cis-eicosenoyl-CoA => H2O + trans,cis-2,13-eicosadienoyl-CoA [cytoplasm]. Genes: HACD1 or HACD2 or HACD3 or HACD4 or HIGD2A
- (MAR08703): O2 + 2 retinoate => 2 4-oxo-13-cis-retinoate [cytoplasm]
- (MAR04243): FAD + glutaryl-CoA + H+ => CO2 + crotonyl-CoA + FADH2 [mitochondrion]. Genes: GCDH
- (MAR02726): (7Z,10Z,13Z,16Z,19Z)-docosapentaenoylcarnitine + CoA <=> (7Z,10Z,13Z,16Z,19Z)-docosapentaenoyl-CoA + L-carnitine [cytoplasm]. Genes: CPT1C or CPT1A or CPT1B
- (MAR06787): H+ + tyrosine => CO2 + tyramine [cytoplasm]. Genes: DDC
- (MAR12813): pitavastatin-glucuronide => 2 glucuronate + pitavastatin-lactone [endoplasmic reticulum]
- (MAR07972): 16alpha-hydroxydehydroepiandrosterone + H+ + NADPH => 5alpha-androstane-3,17-dione + H2O + NADP+ [endoplasmic reticulum]. Genes: HSD3B1 or HSD3B2
- (MAR01105): leukotriene B4 + NADP+ => 12-keto-LTB4 + H+ + NADPH [peroxisome]. Genes: CBR1 or CBR3 or DHRS4
- (MAR04168): GTP + H2O => GMP + H+ + PPi [cytoplasm]. Genes: ITPA
- (MAR00858): CMP-N-acetylneuraminate + GT1c => CMP + GQ1c + H+ [cytoplasm]. Genes: ST6GALNAC2
- (MAR01117): 12-oxo-10,11-dihydro-20-COOH-LTB4 + NADP+ <=> 12-oxo-20-carboxy-LTB4 + H+ + NADPH [endoplasmic reticulum]. Genes: CBR1 or CBR3 or DHRS4
- (MAR03678): (9Z,12Z,15Z,18Z)-tetracosatetraenoyl-CoA + cholesterol => cholesterol-ester-9,12,15,18-tetraco + CoA [endoplasmic reticulum]. Genes: SOAT1 or SOAT2
- (MAR00794): dehydroepiandrosterone sulfate + H2O => dehydroepiandrosterone + H+ + sulfate [cytoplasm]. Genes: STS
- (MAR06879): 1,4-benzothiazine-O-quinonimine + H+ + H2O <=> 5-(S-L-cysteinyl)-dopaquinone [cytoplasm]
- (MAR04623): glucono-1,5-lactone-6-phosphate + H2O => 6-phospho-D-gluconate + H+ [endoplasmic reticulum]. Genes: PGLS or H6PD
- (MAR05336): glutamate + glycine + S-[2-carboxy-1-(1H-imidazol-4-yl)ethyl]-L-cysteine <=> 2 H2O + S-[2-carboxy-1-(1H-imidazol-4-yl)ethyl]glutathione [cytoplasm]. Genes: ACER3 or NAAA or ACY3 or MACROD1 or MACROD2 or NTAN1 or NTAQ1 or OARD1 or SIRT1 or SIRT2 or SIRT3 or SIRT5 or SIRT6 or SIRT7
- (MAR06813): dopamine-O-quinone + H2O2 => dopaminochrome + H+ + 2 H2O [cytoplasm]. Genes: PRDX6 or EPX or LPO or MPO or TPO
- (MAR03936): 2 5-oxo-ETE + O2 => 2 5-oxo-12-HETE [peroxisome]
- (MAR04416): galactosylglycerol + H2O => galactose + glycerol [extracellular region]. Genes: GLA or GLB1 or RPL36A
- (MAR01843): H+ + PAP + sulfotaurolithocholate <=> PAPS + taurolithocholate [cytoplasm]. Genes: SULT2A1
- (MAR02188): 3,4-dihydroxymandelaldehyde + H2O + NAD+ <=> 3,4-dihydroxymandelate + 2 H+ + NADH [mitochondrion]. Genes: ALDH1A3 or ALDH3A1 or ALDH3B1 or ALDH3B2
- (MAR08572): H2O + maltoheptaose => fructose + maltohexaose [cytoplasm]. Genes: AMY1 or AMY2B or AMY2A or AMY1B or AMY1C or LYZL1
- (MAR03390): (2R)-pristanoyl-CoA + AMP + PPi <=> ATP + CoA + pristanic acid [cytoplasm]
- (MAR03305): 3-oxolinoleoyl-CoA + CoA => acetyl-CoA + cis,cis-palmito-7,10-dienoyl-CoA [peroxisome]. Genes: MYO5B and ACAA1
- (MAR04763): 3 FADH2 + 2 H+ + hemoglobin + 3 O2 => biliverdin + CO + 3 FAD + Fe3+ + globin + 3 H2O [cytoplasm]. Genes: HMOX1 or HMOX2
- (MAR07207): 3-beta-D-glucuronosyl-3-beta-D-galactosyl-4-beta-D-galactosyl-O-beta-D-xylosylprotein + UDP-N-acetylglucosamine => H+ + heparan sulfate, precursor 1 + UDP [Golgi apparatus]. Genes: EXTL3 or EXTL2
- (MAR02517): H+ + malonyl-CoA + palmitoyl-CoA => 3-oxooctadecanoyl-CoA + CO2 + CoA [lysosome]. Genes: CTSA
- (MAR08538): 4alpha-hydroxytetrahydrobiopterin => dihydrobiopterin + H2O [cytoplasm]. Genes: PCBD2 or PCBD1
- (MAR07375): H2O + keratan sulfate I => 6-deoxy-L-galactose + keratan sulfate I, degradation product 1 [lysosome]. Genes: FUCA2 or FUCA1
- (MAR06658): H+ + NADPH + O2 + retinoate => 18-hydroxy-all-trans-retinoate + H2O + NADP+ [endoplasmic reticulum]. Genes: CYP2C9 or CYP2E1 or CYP3A7 or CYP19A1 or CYP1A1 or CYP1A2 or CYP1B1 or CYP2A6 or CYP2A7 or CYP2A13 or CYP2B6 or CYP2C8 or CYP2C18 or CYP2C19 or CYP2D6 or CYP2F1 or CYP2J2 or CYP2S1 or CYP2U1 or CYP3A43 or CYP3A4 or CYP3A5 or CYP4B1 or CYP4F8 or CYP4F11 or CYP4F12 or CYP4X1 or CYP4Z1
- (MAR01022): 5,6-epoxytetraene + H2O <=> lipoxin B4 [endoplasmic reticulum]. Genes: EPHX1 or EPHX2
- (MAR03945): delta-12-prostaglandin J2 + GSH <=> S-(9-deoxy-delta9,12-PGD2)-glutathione [mitochondrion]. Genes: GSTK1 or GSTZ1 or MGST1
- (MAR08217): digalactosylceramide + H2O => D-galactosyl-N-acylsphingosine + galactose [lysosome]. Genes: GLA
- (MAR03362): (S)-3-hydroxy-11-cis-octadecenoyl-CoA + NAD+ => 3-oxo-11-cis-octadecenoyl-CoA + H+ + NADH [peroxisome]. Genes: HSD17B4 and EHHADH and ACAA1
- (MAR04604): acetoacetyl-CoA + acetyl-CoA + H2O => CoA + H+ + HMG-CoA [peroxisome]. Genes: HMGCS1
- (MAR02497): (7Z,10Z,13Z,16Z,19Z)-docosapentaenoyl-CoA + H+ + malonyl-CoA => 3-oxo-tetracosa-9,12,15,18,21-all-cis-pentaenoyl-CoA + CO2 + CoA [cytoplasm]. Genes: ELOVL2 or ELOVL5 or ELOVL6 or ELOVL1 or ELOVL3 or ELOVL4 or ELOVL7
- (MAR01406): 11-peroxy-docosahexaenoate + H+ <=> DHA + O2- [cytoplasm]
- (MAR12087): CMP-N-acetylneuraminate + GM3 => CMP + GD3 + H+ [extracellular region]. Genes: ST8SIA4
- (MAR00491): 5-tetradecenoyl-CoA + sn-glycerol-3-phosphate => 1-acylglycerol-3P-5-tetrade + CoA [cytoplasm]. Genes: GPAT2 or GPAT3 or GPAM or GPAT4
- (MAR06588): 1-phosphatidyl-1D-myo-inositol-5-phosphate + ATP => 1-phosphatidyl-myo-inositol-3,5-bisphosphate + ADP + H+ [Golgi apparatus]. Genes: PIK3C3
- (MAR04057): H2O + Dibenzo[A,L]Pyrene-11,12-Epoxide => Dibenzo[A,L]Pyrene-11,12-Diol [cytoplasm]. Genes: EPHX2
- (MAR03939): 2-amino-3-oxoadipate + CoA <=> glycine + succinyl-CoA [mitochondrion]. Genes: ALAS1 or CPNE7 or ALAS2
- (MAR00276): (6Z,9Z)-octadecadienoyl-CoA + H2O => (6Z,9Z)-octadecadienoic acid + CoA + H+ [cytoplasm]. Genes: ACOT1 or ACOT2 or ACOT4 or ACOT6 or BAAT or ACOT7
- (MAR11749): H2O + trans,cis,cis-2,11,14-eicosatrienoyl-CoA => CoA + H+ + Trans,Cis,Cis-2,11,14-Eicosatrienoic Acid [cytoplasm]. Genes: ACOT1 or ACOT7 or ACOT11 or ACOT13
- (MAR03706): cholesterol-ester-13-eicose + H2O => (13Z)-eicosenoic acid + cholesterol + H+ [endoplasmic reticulum]. Genes: CEL or LIPA
- (MAR03188): 3-hydroxytridecanoyl-CoA + NAD+ => 3-oxotridecanoyl-CoA + H+ + NADH [mitochondrion]. Genes: HADHA and HSD17B10 and HADH
- (MAR10131): glycine + ursodeoxycholoyl-CoA => CoA + glycoursodeoxycholate [cytoplasm]
- (MAR04611): ATP + thioredoxin => dATP + H2O + oxidized thioredoxin [cytoplasm]. Genes: (RRM1 and RRM2B and RRM2 and TXN2) or (RRM1 and RRM2B and RRM2 and TXN)
- (MAR00593): 1-acylglycerol-3P pool + acyl-CoA pool => CoA + phosphatidate-LD-SM pool [cytoplasm]. Genes: ABHD5 or LCLAT1 or MBOAT2 or AGPAT1 or AGPAT2 or AGPAT3 or AGPAT4 or AGPAT5 or MBOAT1
- (MAR12286): PAPS + taurocholate => H+ + PAP + Taurocholic acid 3-sulfate [cytoplasm]. Genes: SULT2A1
- (MAR00874): CoA + dihomo-gamma-linolenoyl-CoA + FAD + H2O + NAD+ => acetyl-CoA + FADH2 + gamma-linolenoyl-CoA + H+ + NADH [mitochondrion]. Genes: ACADM or ACADS
- (MAR03629): (7Z)-tetradecenoyl-CoA + cholesterol => cholesterol-ester-7-tetrade + CoA [endoplasmic reticulum]. Genes: SOAT1 or SOAT2
- (MAR08327): CMP-N-acetylneuraminate + sialyl-3-paragloboside => 3,8-LD1 + CMP + H+ [Golgi apparatus]. Genes: ST8SIA5
- (MAR03531): 4-methyl-pentanoyl-CoA + FAD => 4-methyl-trans-2-pentenoyl-CoA + FADH2 [mitochondrion]. Genes: ACADM or ACADL
- (MAR07950): cholesterol-sulfate + H2O => cholesterol + H+ + sulfate [endoplasmic reticulum]. Genes: STS
- (MAR12064): GA2 + H2O => N-acetylgalactosamine + Galactosyl Glucosyl Ceramide [lysosome]. Genes: (HEXA and HEXB and GM2A) or (HEXB and GM2A)
- (MAR00778): (2E)-octadecenoyl-CoA + 5 CoA + 4 FAD + 5 H2O + 5 NAD+ => 5 acetyl-CoA + 4 FADH2 + 5 H+ + 5 NADH + octanoyl-CoA [mitochondrion]. Genes: ACADM or ACADS
- (MAR01549): 4alpha-hydroxymethyl-5alpha-cholesta-8-en-3beta-ol + H+ + NADPH + O2 => 4alpha-formyl-5alpha-cholesta-8-en-3beta-ol + 2 H2O + NADP+ [cytoplasm]. Genes: FAXDC2 or MSMO1
- (MAR03441): 2-trans-9,12,15,18-all-cis-tetracosapentaenoyl-CoA + H+ + NADPH <=> NADP+ + Tetracosa-9,12,15,18-All-Cis-Tetraenoyl Coenzyme A [cytoplasm]
- (MAR03101): 3-oxohexanoyl-CoA + CoA => acetyl-CoA + butyryl-CoA [peroxisome]. Genes: MYO5B and ACAA1
- (MAR03555): cholesterol-ester-9-octa + H2O => cholesterol + elaidate + H+ [lysosome]. Genes: CEL or LIPA
- (MAR05086): CoA + H2O + NAD+ + 2,6,9-Dodecatrienoyl Coenzyme A => acetyl-CoA + H+ + NADH + 4,7-Decadienoyl Coenzyme A [peroxisome]. Genes: HSD17B4 and EHHADH and ACAA1
- (MAR07892): ADP + dATP <=> ATP + dADP [nucleus]. Genes: NME1 or NME2
- (MAR03458): (3Z,7Z,10Z)-hexadecatrienoyl-CoA => trans,cis,cis-2,7,10-hexadecatrienoyl-CoA [mitochondrion]. Genes: ECI1 or ECI2
- (MAR01794): 3beta-hydroxy-5-cholestene-27-oate + H+ + NADPH + O2 => 3beta,7alpha-dihydroxy-5-cholestenoate + H2O + NADP+ [mitochondrion]. Genes: CYP27A1
- (MAR11179): glycine + tryptophan + valine <=> 2 H2O + Tryptophanyl-Glycyl-Valine [cytoplasm]
- (MAR08521): 1-alkyl-2-lysoglycerol-3-phosphocholine + acetyl-CoA => 2-acetyl-1-alkyl-sn-glycero-3-phosphocholine + CoA [cytoplasm]. Genes: LPCAT1 or LPCAT2 or LPCAT4
- (MAR04648): H2O + NAD+ + xanthine => H+ + NADH + urate [peroxisome]. Genes: XDH
- (MAR02235): (2E)-heptenoyl-[ACP] + H+ + NADPH => heptanoyl-[ACP] + NADP+ [cytoplasm]. Genes: FASN
- (MAR08302): fucfucgalacglcgalacglcgal14acglcgalgluside heparan sulfate + 2 UDP-galactose => galgalfucfucgalacglcgalacglcgal14acglcgalgluside heparan sulfate + 2 H+ + 2 UDP [Golgi apparatus]. Genes: ABO
- (MAR03239): (2E)-dodecenoyl-CoA <=> (3Z)-dodecenoyl-CoA [mitochondrion]. Genes: ECI1 or ECI2 or ECH1
- (MAR01773): (9Z,12Z,15Z,18Z)-tetracosatetraenoylcarnitine + CoA <=> (9Z,12Z,15Z,18Z)-tetracosatetraenoyl-CoA + L-carnitine [mitochondrion]. Genes: CPT2
- (MAR00598): H2O + phosphatidate-LD-PE pool => 1,2-diacylglycerol-LD-PE pool + Pi [cytoplasm]. Genes: LPIN1 or LPIN2 or PLPP1 or PLPP2 or PLPP3 or PLPP4 or PLPP5 or PLPPR2 or PLPPR3 or LPIN3 or PLPPR4
- (MAR08102): H2O + O2 + pyridoxal => 4-pyridoxate + H2O2 [cytoplasm]. Genes: AOX1
- (MAR02490/MAR06621): dUTP + H2O + oxidized thioredoxin <=> thioredoxin + UTP [mitochondrion]. Genes: (RRM1 and RRM2B and RRM2 and TXN2) or (RRM1 and RRM2B and RRM2 and TXN)
- (MAR03529): 3(S)-hydroxy-2(S),6-dimethyl-heptanoyl-CoA + NAD+ => 3-oxo-(2S)-methylisocapryloyl-CoA + H+ + NADH [mitochondrion]. Genes: HADHA and HSD17B10 and HADH
- (MAR05258): albumin + 608 ATP + 1216 H2O => 608 ADP + 63 alanine + 27 arginine + 17 asparagine + 36 aspartate + 35 cysteine + 62 glutamate + 20 glutamine + 13 glycine + 619 H+ + 16 histidine + 9 isoleucine + 64 leucine + 60 lysine + 7 methionine + 35 phenylalanine + 608 Pi + 24 proline + 28 serine + 29 threonine + 2 tryptophan + 19 tyrosine + 43 valine [cytoplasm]. Genes: ALB
- (MAR07282): [protein] + asparagine => [protein]-L-asparagine + H2O [cytoplasm]
- (MAR06907): 2-methoxy-6-(all-trans-decaprenyl)phenol + H+ + NADPH + O2 => 2-methoxy-6-all trans-decaprenyl-2-methoxy-1,4-benzoquinol + H2O + NADP+ [mitochondrion]. Genes: COQ6
- (MAR05359): CoA + FAD + H2O + linolenoyl-CoA + NAD+ => acetyl-CoA + FADH2 + H+ + NADH + 7,10,13-Hexadecatrienoyl Coenzyme A [mitochondrion]. Genes: ACADVL and HADHA and HADHB
- (MAR03493): (2R)-pristanoyl-CoA + AMP + PPi <=> ATP + CoA + pristanic acid [peroxisome]. Genes: SLC27A2
- (MAR02258): H2O + heptadecanoyl-[ACP] => [ACP] + H+ + margaric acid [cytoplasm]. Genes: FASN or OLAH
- (MAR01421): 7-hydroperoxy-H4-neuroprostane + ascorbate <=> 7-hydroxy-D4-neuroprostane + dehydroascorbic acid + H2O [cytoplasm]
- (MAR03215): (R)-methylmalonyl-CoA => succinyl-CoA [mitochondrion]. Genes: MMUT
- (MAR00718): AKG + FADH2 => 2-hydroxyglutarate + FAD [cytoplasm]. Genes: L2HGDH
- (MAR08109): ATP + glutamate + pentaglutamyl-folate(THF) => ADP + H+ + hexaglutamyl-folate(THF) + Pi [cytoplasm]. Genes: FPGS
- (MAR03006): 2-arachidonoylglycerol + O2 => 12-hydroperoxyeicosatetraenoate-glyceryl-ester [endoplasmic reticulum]. Genes: PTGS1 or PTGS2
- (MAR01130): 20-OH-LTB4 + NAD+ <=> 20-oxo-LTB4 + H+ + NADH [mitochondrion]. Genes: ADH5 or ADH4 or ADH6 or ADH7 or ADHFE1 or ADH1A or ADH1C or ADH1B
- (MAR01834): 3alpha,12alpha-dihydroxy-5beta-cholanate + glycine + H+ <=> glycodeoxycholate + H2O [cytoplasm]
- (MAR03486): 2-hydroxyphytanoyl-CoA => 2(S)-pristanal + formyl-CoA [peroxisome]. Genes: HACL1 or KRTAP11-1
- (MAR03454): 3(S)-hydroxy-(6Z,9Z,12Z)-octadecatrienoyl-CoA + NAD+ <=> 3-oxo-(6Z,9Z,12Z)-octadecatrienoyl-CoA + H+ + NADH [mitochondrion]. Genes: HADHA and HSD17B10 and HADH
- (MAR12065): GM3 + H2O => N-acetylneuraminate + Galactosyl Glucosyl Ceramide [lysosome]. Genes: GLB1 and GALNS and NEU1 and CTSA
- (MAR00970): (4Z,7Z,10Z,13Z,16Z,19Z)-docosahexaenoyl-CoA + CoA + H2O + NAD+ => (5Z,8Z,11Z,14Z,17Z)-eicosapentaenoyl-CoA + acetyl-CoA + H+ + NADH [mitochondrion]. Genes: ACADM or ACADS
- (MAR11125): H2O + Phenylalanyl-Phenylalanine <=> 2 phenylalanine [cytoplasm]
- (MAR00812): CMP-N-acetylneuraminate + galactosylgloboside => CMP + monosialylgalactosylgloboside [cytoplasm]. Genes: ST3GAL4 or ST3GAL1 or ST3GAL2
- (MAR01021): 5,6-epoxytetraene + H2O <=> lipoxin B4 [nucleus]. Genes: EPHX1 or EPHX2
- (MAR00921): ceramide pool + UDP-galactose => D-galactosyl-N-acylsphingosine + H+ + UDP [endoplasmic reticulum]. Genes: UGT8
- (MAR09718): ATP + homoserine => ADP + H+ + O-phospho-L-homoserine [cytoplasm]
- (MAR06909): 6-methoxy-3-methyl-2-all-trans-decaprenyl-1,4-benzoquinol + H+ + NADPH + O2 => 3-demethylubiquinol-10 + H2O + NADP+ [mitochondrion]. Genes: COQ7
- (MAR00561): 0.0001 1-acylglycerol-3P-10,13,16,19-doco + 0.0001 1-acylglycerol-3P-10,13,16-docosa + 0.0001 1-acylglycerol-3P-10-heptade + 0.0001 1-acylglycerol-3P-11,14,17-eico + 0.0001 1-acylglycerol-3P-11,14-eicosa + 0.0001 1-acylglycerol-3P-11-docose + 0.0001 1-acylglycerol-3P-11-eico + 0.0001 1-acylglycerol-3P-12,15,18,21-tetra + 0.0001 1-acylglycerol-3P-13,16,19-doco + 0.0001 1-acylglycerol-3P-13,16-docosa + 0.0001 1-acylglycerol-3P-13-docose + 0.0001 1-acylglycerol-3P-13-eicose + 0.0001 1-acylglycerol-3P-13-octade + 0.0001 1-acylglycerol-3P-15-tetra + 0.0081 1-acylglycerol-3P-4,7,10,13,16,19-doco + 0.0016 1-acylglycerol-3P-4,7,10,13,16-docosa + 0.0003 1-acylglycerol-3P-5,8,11,14,17-eico + 0.0001 1-acylglycerol-3P-5,8,11-eico + 0.0001 1-acylglycerol-3P-5-tetrade + 0.0001 1-acylglycerol-3P-6,9,12,15,18,21-tetra + 0.0001 1-acylglycerol-3P-6,9,12,15,18-tetraco + 0.0025 1-acylglycerol-3P-6,9,12,15-octa + 0.0001 1-acylglycerol-3P-6,9-octa + 0.0018 1-acylglycerol-3P-7,10,13,16,19-docosa + 0.0032 1-acylglycerol-3P-7,10,13,16-docosa + 0.0229 1-acylglycerol-3P-7-hexade + 0.0001 1-acylglycerol-3P-7-octade + 0.0001 1-acylglycerol-3P-7-tetrade + 0.0001 1-acylglycerol-3P-8,11,14,17-eico + 0.0001 1-acylglycerol-3P-8,11-eico + 0.0001 1-acylglycerol-3P-9,12,15,18,21-tetra + 0.0001 1-acylglycerol-3P-9,12,15,18-tetraco + 0.0001 1-acylglycerol-3P-9-eicose + 0.0001 1-acylglycerol-3P-9-heptade + 0.0001 1-acylglycerol-3P-9-octade + 0.0001 1-acylglycerol-3P-9-tetrade + 0.0521 1-acylglycerol-3P-arach + 0.0217 1-acylglycerol-3P-cis-vac + 0.0023 1-acylglycerol-3P-dihomo-gamma + 0.0001 1-acylglycerol-3P-docosa + 0.0001 1-acylglycerol-3P-eico + 0.003 1-acylglycerol-3P-gamma-lin + 0.0001 1-acylglycerol-3P-heneico + 0.0001 1-acylglycerol-3P-heptade + 0.0001 1-acylglycerol-3P-hexacosa + 0.0001 1-acylglycerol-3P-hexecose + 0.0001 1-acylglycerol-3P-laur + 0.281 1-acylglycerol-3P-lin + 0.0119 1-acylglycerol-3P-linolen + 0.0024 1-acylglycerol-3P-myrist + 0.0001 1-acylglycerol-3P-nanode + 0.4226 1-acylglycerol-3P-ol + 0.12 1-acylglycerol-3P-palm + 0.0001 1-acylglycerol-3P-palmn + 0.0001 1-acylglycerol-3P-pentade + 0.0384 1-acylglycerol-3P-stea + 0.0001 1-acylglycerol-3P-tetraco + 0.0001 1-acylglycerol-3P-trico + 0.0001 1-acylglycerol-3P-tridec => 1-acylglycerol-3P-bile-PC pool [cytoplasm]
- (MAR00998): 15(R)-HETE + O2 => (5S,6S)-epoxy-(15R)-hydroxy-ETE + H2O [cytoplasm]. Genes: ALOX5
- (MAR05364): CoA + H2O + NAD+ + 2,6,9,12-Octadecatetraenoyl Coenzyme A => acetyl-CoA + H+ + NADH + 4,7,10-Hexadecatrienoyl Coenzyme A [peroxisome]. Genes: HSD17B4 and EHHADH and ACAA1
- (MAR03203): (2E)-pentenoyl-CoA + H2O => 3-hydroxypentanoyl-CoA [mitochondrion]. Genes: HADHA and ECHS1 and EHHADH
- (MAR04742): glycine + H+ + succinyl-CoA => 5-aminolevulinate + CO2 + CoA [mitochondrion]. Genes: ALAS1 or CPNE7 or ALAS2
- (MAR07648): estradiol-17beta + UDP-glucuronate => estradiol-17beta 3-glucuronide + UDP [endoplasmic reticulum]. Genes: UGT2A1 or UGT1A10 or UGT1A1 or UGT1A3 or UGT1A4 or UGT1A5 or UGT1A6 or UGT1A7 or UGT1A8 or UGT1A9 or UGT2A3 or UGT2B4 or UGT2B7 or UGT3A1 or UGT3A2 or UGT2B10 or UGT2B11 or UGT2B15 or UGT2B17 or UGT2B28
- (MAR09543): L-glutaminyl-peptide => 5-oxoprolyl-peptide + NH3 [cytoplasm]. Genes: QPCT
- (MAR08404): glycophosphatidylinositol-(GPI)-anchored-protein-precursor + gpi heparan sulfate => gpi_prot heparan sulfate + gpi_sig [endoplasmic reticulum]. Genes: GPAA1 and PIGK and PIGS and PIGT and PIGU
- (MAR03098): hexanoyl-CoA + O2 => (2E)-hexenoyl-CoA + H2O2 [peroxisome]. Genes: ACOX1 or ACOX3
- (MAR00558): 0.0005 1-acylglycerol-3P-10,13,16,19-doco + 0.0005 1-acylglycerol-3P-10,13,16-docosa + 0.0005 1-acylglycerol-3P-10-heptade + 0.0005 1-acylglycerol-3P-11,14,17-eico + 0.0005 1-acylglycerol-3P-11,14-eicosa + 0.0005 1-acylglycerol-3P-11-docose + 0.0005 1-acylglycerol-3P-11-eico + 0.0005 1-acylglycerol-3P-12,15,18,21-tetra + 0.0005 1-acylglycerol-3P-13,16,19-doco + 0.0005 1-acylglycerol-3P-13,16-docosa + 0.0005 1-acylglycerol-3P-13-docose + 0.0005 1-acylglycerol-3P-13-eicose + 0.0005 1-acylglycerol-3P-13-octade + 0.0005 1-acylglycerol-3P-15-tetra + 0.0931 1-acylglycerol-3P-4,7,10,13,16,19-doco + 0.0055 1-acylglycerol-3P-4,7,10,13,16-docosa + 0.0286 1-acylglycerol-3P-5,8,11,14,17-eico + 0.0005 1-acylglycerol-3P-5,8,11-eico + 0.0005 1-acylglycerol-3P-5-tetrade + 0.0005 1-acylglycerol-3P-6,9,12,15,18,21-tetra + 0.0005 1-acylglycerol-3P-6,9,12,15,18-tetraco + 0.0025 1-acylglycerol-3P-6,9,12,15-octa + 0.0005 1-acylglycerol-3P-6,9-octa + 0.0329 1-acylglycerol-3P-7,10,13,16,19-docosa + 0.0043 1-acylglycerol-3P-7,10,13,16-docosa + 0.0058 1-acylglycerol-3P-7-hexade + 0.0005 1-acylglycerol-3P-7-octade + 0.0005 1-acylglycerol-3P-7-tetrade + 0.0174 1-acylglycerol-3P-8,11,14,17-eico + 0.0005 1-acylglycerol-3P-8,11-eico + 0.0005 1-acylglycerol-3P-9,12,15,18,21-tetra + 0.0005 1-acylglycerol-3P-9,12,15,18-tetraco + 0.0005 1-acylglycerol-3P-9-eicose + 0.0005 1-acylglycerol-3P-9-heptade + 0.0005 1-acylglycerol-3P-9-octade + 0.0005 1-acylglycerol-3P-9-tetrade + 0.2005 1-acylglycerol-3P-arach + 0.0131 1-acylglycerol-3P-cis-vac + 0.0089 1-acylglycerol-3P-dihomo-gamma + 0.0005 1-acylglycerol-3P-docosa + 0.0005 1-acylglycerol-3P-eico + 0.0011 1-acylglycerol-3P-gamma-lin + 0.0005 1-acylglycerol-3P-heneico + 0.0005 1-acylglycerol-3P-heptade + 0.0005 1-acylglycerol-3P-hexacosa + 0.0005 1-acylglycerol-3P-hexecose + 0.0005 1-acylglycerol-3P-laur + 0.0177 1-acylglycerol-3P-lin + 0.0035 1-acylglycerol-3P-linolen + 0.0055 1-acylglycerol-3P-myrist + 0.0005 1-acylglycerol-3P-nanode + 0.0323 1-acylglycerol-3P-ol + 0.0337 1-acylglycerol-3P-palm + 0.0005 1-acylglycerol-3P-palmn + 0.0005 1-acylglycerol-3P-pentade + 0.4731 1-acylglycerol-3P-stea + 0.0005 1-acylglycerol-3P-tetraco + 0.0005 1-acylglycerol-3P-trico + 0.0005 1-acylglycerol-3P-tridec => 1-acylglycerol-3P-LD-PS pool (liver tissue) [cytoplasm]
- (MAR08695): n4m2masn + UDP-N-acetylglucosamine => H+ + n5m2masn + UDP [Golgi apparatus]
- (MAR03882): 4 arachidonate + 5 O2 => 4 8-peroxy-(5Z,9E,11Z,14Z)-eicosatetraenoate + 2 H2O [cytoplasm]
- (MAR04283): acetaldehyde + H2O + NADP+ => acetate + 2 H+ + NADPH [cytoplasm]. Genes: ALDH1A3 or ALDH3A1 or ALDH3B1 or ALDH3B2
- (MAR03466): gamma-linolenoyl-CoA + O2 => (2E,6Z,9Z,12Z)-octadecatetraenoyl-CoA + H2O2 [peroxisome]. Genes: ACOX1 or ACOX3
- (MAR01995): 11-deoxycortisol + H+ + NADPH + O2 => cortisol + H2O + NADP+ [mitochondrion]. Genes: CYP11B1 or CYP11B2
- (MAR06394): ascorbate + lipoic acid <=> dehydroascorbic acid + dihydrolipoate [cytoplasm]
- (MAR02883): 3alpha,7alpha-dihydroxy-5beta-cholestan-26-al + H+ + NADH <=> 5beta-cholestane-3alpha,7alpha,27-triol + NAD+ [cytoplasm]
- (MAR12242): glycodeoxycholate + PAPS => H+ + PAP + Glycodeoxycholic acid 3-sulfate [cytoplasm]. Genes: SULT2A1
- (MAR06831): 3,3-diiodo-L-thyronine-4-O-sulfate + H2O => 3,3-diiodo-L-thyronine + H+ + sulfate [cytoplasm]. Genes: STS
- (MAR02055): estrone + H+ + NADPH + O2 => 2-hydroxyestrone + H2O + NADP+ [cytoplasm]. Genes: CYP3A4
- (MAR00630): H2O + PC-LD pool => 2-lysolecithin pool + H+ + fatty acid pool [cytoplasm]. Genes: PLB1 or PLAAT3 or PLA2G10 or PLA2G6 or PLA2G1B or PLA2G4A or PLA2G4B or PLA2G4C or PLA2G4D or PLA2G4E or PLA2G4F or PLA2G3 or PLA2G5 or PLA2G2A or PLA2G2D or PLA2G2E or PLA2G2F or PLA2G12A or JMJD7-PLA2G4B or PLA2G2C or PLA2G12B
- (MAR04499): H+ + mitoApo-[ACP] + phosphopantetheine => H2O + mitoACP [mitochondrion]
- (MAR04003): 4-cis-decenoyl-CoA + O2 => 2-trans-4-cis-decadienoyl-CoA + H2O2 [mitochondrion]. Genes: ACOX1
- (MAR12994): ATP + CoA + fluvastatin => AMP + PPi + fluvastatin-CoA form [cytoplasm]
- (MAR03060): 3-oxohexacosanoyl-CoA + CoA => acetyl-CoA + tetracosanoyl-CoA [peroxisome]. Genes: MYO5B and ACAA1
- (MAR08984): H2O + phosphopantetheine => pantetheine + Pi [extracellular region]
- (MAR10403): acetyl-CoA + threonine => CoA + H+ + Acetyl-Threonine [mitochondrion]
- (MAR03651): (5Z,8Z,11Z)-eicosatrienoyl-CoA + cholesterol => cholesterol-ester-5,8,11-eico + CoA [endoplasmic reticulum]. Genes: SOAT1 or SOAT2
- (MAR02593): acetyl-CoA + L-carnitine <=> CoA + O-acetylcarnitine [mitochondrion]. Genes: CPT2 or CRAT
- (MAR04585): H+ + NADPH + oxalosuccinate <=> isocitrate + NADP+ [cytoplasm]. Genes: IDH1 or IDH2
- (MAR11468): H+ + NADH + Vanilpyruvic Acid <=> NAD+ + Vanil-Lactate [cytoplasm]
- (MAR07083): 1-nitronaphthalene-7,8-oxide + GSH + H+ => 1-nitro-7-hydroxy-8-glutathionyl-7,8-dihydronaphthalene [cytoplasm]. Genes: GSTA1 or GSTA3 or GSTT2 or GSTA2 or GSTA4 or GSTA5 or GSTK1 or GSTM1 or GSTM2 or GSTM3 or GSTM4 or GSTM5 or GSTO1 or GSTO2 or GSTP1 or MGST1 or MGST2 or MGST3
- (MAR03917): 5-methyl-THF + homocysteine => H+ + methionine + THF [cytoplasm]. Genes: MTR
- (MAR02028): (2E)-hexadecenoyl-CoA + H+ + NADPH <=> NADP+ + palmitoyl-CoA [mitochondrion]. Genes: MECR or PECR
- (MAR03613): hordenine + O2 => H2O + N,N-dimethyldopaminequinone [Golgi apparatus]. Genes: TYR
- (MAR05393): 6 H2O + THF-hexaglutamate => 6 glutamate + THF [cytoplasm]. Genes: GGH
- (MAR02109): 17beta-estradiol-2,3-quinone + GSH <=> 2-hydroxy-17beta-estradiol-4-S-glutathione [peroxisome]. Genes: GSTA1 or GSTA3 or GSTT2 or GSTA2 or GSTA4 or GSTA5 or GSTK1 or GSTM1 or GSTM2 or GSTM3 or GSTM4 or GSTM5 or GSTO1 or GSTO2 or GSTP1 or GSTT2B or HPGDS or GSTZ1 or MGST1 or MGST2 or MGST3
- (MAR02771): (13Z,16Z)-docosadienoylcarnitine + CoA + H+ <=> (13Z,16Z)-docosadienoyl-CoA + L-carnitine [cytoplasm]. Genes: CPT1C or CPT1A or CPT1B
- (MAR06557): H2O + phosphatidylinositol-3,4,5-trisphosphate => 1-phosphatidyl-1D-myo-inositol-3,4-bisphosphate + Pi [cytoplasm]. Genes: CTDSPL2 or FIG4 or MDP1 or PMPCA or MTMR1 or MTMR6 or MTMR7 or MTMR8 or MTMR14 or NT5C or NT5DC3 or NT5M or PHPT1 or PLPP6 or PLPP7 or PLPPR5 or PTPDC1 or SACM1L or INPP5F or SGPP1 or SGPP2 or INPPL1 or TNS2 or ASB12 or MTMR2 or DUSP11 or PTPRQ
- (MAR08143): 5-formyl-THF + ATP => 5,10-methenyl-THF + ADP + Pi [cytoplasm]. Genes: MTHFS
- (MAR01334): 15-deoxy-PGD2 + H2O <=> prostaglandin D2 [cytoplasm]
- (MAR02252): (2E)-pentadecenoyl-[ACP] + H+ + NADPH => NADP+ + pentadecanoyl-[ACP] [cytoplasm]. Genes: FASN
- (MAR04162): GTP + H2O => 6-[(1S,2R)-1,2-dihydroxy-3-triphosphooxypropyl]-7,8-dihydropterin + formate + H+ [nucleus]. Genes: GCH1
- (MAR04612): ADP + thioredoxin => dADP + H2O + oxidized thioredoxin [cytoplasm]. Genes: (RRM1 and RRM2B and RRM2 and TXN2) or (RRM1 and RRM2B and RRM2 and TXN)
- (MAR02193): 3-hydroxyoctadecanoyl-CoA => (2E)-octadecenoyl-CoA + H2O [cytoplasm]. Genes: HACD1 or HACD2 or HACD3 or HACD4 or HIGD2A
- (MAR03880): 3 arachidonate + 5 H+ + 5 O2- => 3 12-peroxy-(5Z,8Z,10E,14Z)-eicosatetraenoate + 4 H2O [cytoplasm]
- (MAR03732): cholesterol-ester-lin + H2O => cholesterol + H+ + linoleate [endoplasmic reticulum]. Genes: CEL or LIPA
- (MAR03634): cholesterol + palmitoleoyl-CoA => cholesterol-ester-palmn + CoA [endoplasmic reticulum]. Genes: SOAT1 or SOAT2
- (MAR02328): 3(S)-hydroxy-cis-15-tetracosaenoyl-CoA => H2O + trans,cis-2,15-tetracosadienoyl-CoA [cytoplasm]. Genes: HACD1 or HACD2 or HACD3 or HACD4 or HIGD2A
- (MAR05111): CoA + FAD + H2O + NAD+ + 7-Tetradecenoyl Coenzyme A => acetyl-CoA + FADH2 + H+ + NADH + 5-Dodecenoyl Coenzyme A [mitochondrion]. Genes: ACADVL and HADHA and HADHB
- (MAR01838): 2 H+ + lithocholate + NADPH + O2 => H2O + hyodeoxycholate + NADP+ [cytoplasm]. Genes: CYP3A4
- (MAR03918): 12(S)-HPETE <=> hepoxilin A3 [mitochondrion]. Genes: GPX1 or GPX4
- (MAR02654): CoA + stearoylcarnitine <=> L-carnitine + stearoyl-CoA [cytoplasm]. Genes: CPT1C or CPT1A or CPT1B
- (MAR03962): 9-deoxy-delta12-PGD2 + H2O <=> 2 H+ + prostaglandin D2 [endoplasmic reticulum]
- (MAR04099): acetate + ATP + CoA => acetyl-CoA + AMP + PPi [mitochondrion]. Genes: ACSS3 or ACSS1
- (MAR08773): DHAP + glycolaldehyde <=> D-xylulose-1-phosphate [cytoplasm]. Genes: ALDOA or ALDOB or ALDOC or LOC112694756
- (MAR02549): 5(S)-HpEPE <=> H2O + leukotriene A5 [cytoplasm]
- (MAR00615): 1,2-diacylglycerol-LD-PS pool + CDP-ethanolamine => CMP + H+ + PE-PS-LD pool [cytoplasm]. Genes: CEPT1 or SELENOI
- (MAR02532): H+ + H2O2 + thiocyanate <=> H2O + hypothiocyanite [mitochondrion]. Genes: DLD or BCKDHA or BCKDHB
- (MAR03497): 10,13,16-docosatrienoyl-CoA + NADP+ <=> H+ + NADPH + trans,cis,cis,cis-2,10,13,16-docosatetraenoyl-CoA [endoplasmic reticulum]. Genes: ELOVL1
- (MAR04109): AKG + alanine <=> glutamate + pyruvate [mitochondrion]. Genes: GPT2
- (MAR06712): 1,2,3,4-tetrahydro-beta-carboline + H2O <=> formaldehyde + tryptamine [cytoplasm]
- (MAR00912): H+ + psychosine + UDP <=> sphingosine + UDP-galactose [cytoplasm]
- (MAR04284): threonine => acetaldehyde + glycine [cytoplasm]
- (MAR06880): 1,4-benzothiazine-O-quinonimine + 5-S-cysteinyldopa <=> 3,4-dihydro-1,4-benzothiazine-3-carboxylate + 5-(S-L-cysteinyl)-dopaquinone [cytoplasm]
- (MAR03786): H2O + PI pool => H+ + inositol + phosphatidate-LD-PI pool [endoplasmic reticulum]. Genes: PLD1
- (MAR03356): (13Z)-eicosenoyl-CoA + O2 => H2O2 + trans,cis-2,13-eicosadienoyl-CoA [peroxisome]. Genes: ACOX1 or ACOX3
- (MAR04591): NAD+ + xylitol => H+ + L-xylulose + NADH [cytoplasm]. Genes: MECR or PECR
- (MAR03558): cholesterol-ester-nanode + H2O => cholesterol + H+ + nonadecylic acid [lysosome]. Genes: CEL or LIPA
- (MAR02650): (10Z)-heptadecenoyl-CoA + L-carnitine <=> CoA + heptadecenoylcarnitine(7) [mitochondrion]. Genes: CPT2 or CRAT
- (MAR03969): ITP + uridine => H+ + IDP + UMP [cytoplasm]. Genes: UCK1 or UCK2
- (MAR08349): D-glucurono-6,3-lactone + 2 H2O + NAD+ => D-glucarate + 3 H+ + NADH [cytoplasm]. Genes: ALDH1B1 or ALDH3A2 or ALDH7A1 or ALDH9A1 or ALDH2
- (MAR04735): 3-hydroxypropionyl-CoA <=> acrylyl-CoA + H2O [mitochondrion]. Genes: HADHA and ECHS1 and EHHADH
- (MAR07508): chondroitin sulfate A (GalNAc4S-GlcA), degradation product 5 + 4 H2O => D-xylose + 2 galactose + glucuronate + H+ + sulfate [lysosome]
- (MAR00965): (4Z,7Z,10Z,13Z,16Z)-docosapentaenoyl-CoA + CoA + H2O + NAD+ + O2 => (5Z,8Z,11Z,14Z,17Z)-eicosapentaenoyl-CoA + acetyl-CoA + H+ + H2O2 + NADH [mitochondrion]. Genes: ACADM or ACADS
- (MAR04550): melatonin + O2 => formyl-N-acetyl-5-methoxykynurenamine [cytoplasm]. Genes: IDO1 or IDO2
- (MAR04635): ADP + dTTP <=> ATP + dTDP [cytoplasm]. Genes: NME3 or NME6 or NME1 or NME2 or NME4 or NME5 or NME7
- (MAR02997): ATP + phosphatidylinositol-3,5-bisphosphate => ADP + H+ + phosphatidylinositol-3,4,5-trisphosphate [Golgi apparatus]. Genes: PIP5K1A or PIP5K1B or PIP5K1C
- (MAR00847): GQ1b + H2O => GT1b + N-acetylneuraminate [cytoplasm]. Genes: NEU1 or NEU2 or NEU3 or NEU4
- (MAR03849): H2O + O2 + sarcosine => formaldehyde + glycine + H2O2 [peroxisome]. Genes: SARDH or PIPOX
- (MAR01558): H+ + lathosterol + NADPH + O2 => 2 H2O + NADP+ + provitamin D3 [cytoplasm]. Genes: SC5D
- (MAR07089): 2,2-dichloroacetaldehyde + GSH + H+ => S-(2,2-dichloro-1-hydroxy)ethyl glutathione [cytoplasm]. Genes: GSTA1 or GSTA3 or GSTT2 or GSTA2 or GSTA4 or GSTA5 or GSTK1 or GSTM1 or GSTM2 or GSTM3 or GSTM4 or GSTM5 or GSTO1 or GSTO2 or GSTP1 or MGST1 or MGST2 or MGST3
- (MAR04303): H2O + sucrose => fructose + glucose [extracellular region]. Genes: MGAM or SI or GANC or GAA
- (MAR01568): acetaldehyde + H2O + NAD+ => acetate + 2 H+ + NADH [cytoplasm]. Genes: ALDH1A3 or ALDH3A1 or ALDH3B1 or ALDH3B2
- (MAR02186): 6-[(1S,2R)-1,2-dihydroxy-3-triphosphooxypropyl]-7,8-dihydropterin + 3 H2O <=> dihydroneopterin + 2 H+ + 3 Pi [extracellular region]. Genes: ALPL
- (MAR07342): keratan sulfate I biosynthesis, precursor 7 + PAPS => H+ + keratan sulfate I biosynthesis, precursor 8 + PAP [Golgi apparatus]. Genes: CHST2 or CHST4 or CHST5 or CHST6
- (MAR06555): ATP + phosphatidylinositol-4,5-bisphosphate => ADP + H+ + phosphatidylinositol-3,4,5-trisphosphate [cytoplasm]. Genes: PIK3CB or PIK3CG or (PIK3R1 and PIK3CA) or HCST or PIK3R3 or PIK3R2 or PIK3R5 or PIK3R6 or PIK3CD
- (MAR03599): 2-carboxy-2,3-dihydro-5,6-dihydroxyindole + NAD+ <=> H+ + L-dopachrome + NADH [cytoplasm]
- (MAR03435): NADPH + O2 + 24,25,26,27-Tetranor-23-Oxo-Hydroxyvitamin D3 => calcitroic acid + H2O + NADP+ [cytoplasm]
- (MAR07039): trichloroethanol + UDP-glucuronate => H+ + trichloroethanol glucuronide + UDP [cytoplasm]. Genes: UGT2A1 or UGT1A10 or UGT1A1 or UGT1A3 or UGT1A4 or UGT1A5 or UGT1A6 or UGT1A7 or UGT1A8 or UGT1A9 or UGT2A3 or UGT2B4 or UGT2B7 or UGT3A1 or UGT3A2 or UGT2B10 or UGT2B11 or UGT2B15 or UGT2B17 or UGT2B28
- (MAR07185): PI pool + UDP-N-acetylglucosamine => H+ + N-acetyl-D-glucosaminylphosphatidylinositol + UDP [endoplasmic reticulum]. Genes: HERC3 or (PIGQ and PIGA and PIGC and PIGH) or PIGP or PIGY or PYURF
- (MAR04022): GTP => cGMP + PPi [cytoplasm]. Genes: NPR1 or NPR2 or GUCY2C or GUCY2D or GUCY2F or ADCY1 or ADCY2 or ADCY3 or ADCY4 or ADCY5 or ADCY6 or ADCY7 or ADCY8 or ADCY9 or ADCY10 or (GUCY1A1 and GUCY1B1) or GUCY1A2
- (MAR07865): 2 UDP <=> UMP + UTP [cytoplasm]. Genes: CMPK1
- (MAR01236): 20-OH-10,11-dihydro-LTB4 + H+ + NADPH + O2 => 10,11-dihydro-20-dihydroxy-LTB4 + H2O + NADP+ [cytoplasm]. Genes: CYP4F8 or CYP4F11 or CYP4F2 or CYP4F3 or CYP4F22
- (MAR02029): 2 H+ + O2 + testosterone => 19-hydroxytestosterone + H2O [cytoplasm]. Genes: CYP2C9 or CYP2E1 or CYP3A7 or CYP19A1 or CYP1A1 or CYP1A2 or CYP1B1 or CYP2A6 or CYP2A7 or CYP2A13 or CYP2B6 or CYP2C8 or CYP2C18 or CYP2C19 or CYP2D6 or CYP2F1 or CYP2J2 or CYP2S1 or CYP2U1 or CYP3A43 or CYP3A4 or CYP3A5 or CYP4B1 or CYP4F8 or CYP4F11 or CYP4F12 or CYP4X1 or CYP4Z1 or CYP3A7-CYP3A51P

Group: reactions without an EC number (part 14 of 27)
